4 hydroxyphenylacetate catabolism in Desulfovibrio inopinatus DSM 10711
Subsystem of EMBL GEMs Desulfovibrio inopinatus DSM 10711, a genome-scale metabolic model of Desulfovibrio inopinatus DSM 10711. It holds 7 reactions and 2 genes.
The model file names no subsystems; reactions are grouped by the subsystem or pathway that their identifiers have in BiGG, VMH, KEGG or MetaCyc, so a group may be only a fragment of its pathway.

- H+ + NADH + O2 + 4-Hydroxyphenylacetate => H2O + NAD+ + 3-4-Dihydroxyphenylacetate in the cytosol. 4 hydroxyphenylacetate 3 monooxygenase nadh (EC 1.14.14.9), no gene assigned.
- O2 + 3-4-Dihydroxyphenylacetate => H+ + 2-Hydroxy-5-carboxymethylmuconate-Semialdehyde in the cytosol. 3 4 dihydroxyphenylacetate 2 3 dioxygenase (EC 1.13.11.15), encoded by WP_027185441.1.
- H2O + NAD+ + 2-Hydroxy-5-carboxymethylmuconate-Semialdehyde => 2 H+ + NADH + 5-Carboxymethyl-2-hydroxymuconate in the cytosol. 4 carboxy 2 hydroxymuconate 6 semialdehyde dehydrogenase (EC 1.2.1.60), no gene assigned.
- 5-Carboxymethyl-2-hydroxymuconate => 5-Carboxy-2-oxohept-3-enedioate in the cytosol. 5 carboxymethyl 2 hydroxymuconate delta isomerase (EC 5.3.3.10), no gene assigned.
- H+ + 5-Carboxy-2-oxohept-3-enedioate => CO2 + 2-Hydroxyhepta-2-4-dienedioate in the cytosol. 5 carboxy 2 oxohept 3 enedioate decarboxylation, encoded by WP_027182712.1.
- H2O + 2-Hydroxyhepta-2-4-dienedioate => 4-Hydroxy-2-ketopimelate in the cytosol. 2hh24dd hydratase, no gene assigned.
- 4-Hydroxy-2-ketopimelate => Pyruvate + Succinic semialdehyde in the cytosol. 4h2kpi Lyase (EC 4.1.2.52), no gene assigned.